Carbon fixation pathways in prokaryotes - Ralstonia syzygii subsp. celebesensis
KEGG pathway rsg00720
Organism: Ralstonia syzygii subsp. celebesensis (Prokaryotes > Bacteria > Betaproteobacteria > Ralstonia)
Projected from a reference pathway through KEGG orthologs, so not all of it need apply to this organism.
Only part of this genome's gene assignments is listed here.
Class: Metabolism > Energy metabolism

Carbon fixation is an important pathway for autotrophs living in various environments. Plants and cyanobacteria fix CO2 as organic compounds using solar energy mainly by the reductive pentose phosphate cycle (also called Calvin cycle, Calvin-Benson cycle, or Calvin-Benson-Bassham cycle). There are, at least, five additional carbon fixation pathways known to exist in autotrophic bacteria and archaea, which differ in reducing compounds, energy source, and oxygen sensitivity of enzymes. (i) The reductive citric acid cycle (Arnon-Buchanan cycle) is found in microaerophiles and anaerobes, such as green sulfur bacteria. In one complete turn of this cycle, four molecules of CO2 are fixed by the enzymes that are sensitive to oxygen, resulting in the production of one molecule of oxaloacetate, which is itself an intermediate of the cycle. (ii) The reductive acetyl-CoA pathway (Wood-Ljungdahl pathway) is found in strictly anaerobic bacteria and archaea (Proteobacteria, Planctomycetes, Spirochaetes, and Euryarchaeota), some of which are methane-forming. A bifunctional enzyme, carbon monoxide dehydrogenase/acetyl-CoA synthase, catalyzes the reactions from CO2 to CO and from CO2 to a methyl group, and then to generate acetyl-CoA. (iii) The 3-hydroxypropionate bicycle is found in some green non-sulphur bacteria of the family Chloroflexaceae. In one complete turn of this bicycle, three molecules of bicarbonate are converted into one molecule of pyruvate. In addition, this bicycle provides the secondary benefit of useful intermediates for biosynthesis: acetyl-CoA, glyoxylate, and succinyl-CoA. (iv) The hydroxypropionate-hydroxybutyrate cycle is found in aerobic Crenarchaeota, Acidianus, Metallosphaera, and Sulfolobales. Some of the intermediates and the carboxylation reactions are the same as in the 3-hydroxypropionate bicycle. One complete turn of this cycle generates two molecules of acetyl-CoA, one of which is reutilized in the the cycle and the other is removed for cell material biosynthesis. (v) The dicarboxylate-hydroxybutyrate cycle was named after its intermediates: succinate (a kind of dicarboxylate) and hydroxybutyrate. This cycle has been found only in Ignicoccus hospitals, a strictly anaerobic hyperthermophilic archaea. Recent genome study suggests that this cycle may exist in Desulfurococcales (to which Ignicoccus belongs) and Thermoproteales (a taxon close to the origin of archaea). The first half of the cycle, from acetyl-CoA to succinate-CoA, corresponds to the reductive citric acid cycle and the latter half of the cycle, from succinate-CoA to two molecules of acetyl-CoA, corresponds to the hydroxypropionate-hydroxybutyrate cycle.

## Phosphate acetyltransferase-acetate kinase pathway, acetyl-CoA => acetate (module M00579, complete in this genome)
1) Acetyl-CoA <=> Acetyl phosphate. Acetyl-CoA + Orthophosphate <=> CoA + Acetyl phosphate (R00230, EC 2.3.1.8). Catalysed by phosphate acetyltransferase: JK151_16825.
2) Acetyl phosphate <=> Acetate. ATP + Acetate <=> ADP + Acetyl phosphate (R00315, EC 2.7.2.1). Catalysed by acetate kinase: JK151_16830.

## Reductive citrate cycle (Arnon-Buchanan cycle) (module M00173, partly present)
1) Acetyl-CoA => Pyruvate. Reaction R01196 or R10866.
2) Pyruvate => Phosphoenolpyruvate. ATP + Pyruvate + H2O <=> AMP + Phosphoenolpyruvate + Orthophosphate (R00199, EC 2.7.9.2). Catalysed by pyruvate, water dikinase: ppsA (JK151_11440).
3) Phosphoenolpyruvate => Oxaloacetate. Reaction R00345.
4) Oxaloacetate => (S)-Malate. (S)-Malate + NAD+ <=> Oxaloacetate + NADH + H+ (R00342, EC 1.1.1.37). Catalysed by malate dehydrogenase: JK151_21250.
5) (S)-Malate <=> Fumarate. (S)-Malate <=> Fumarate + H2O (R01082, EC 4.2.1.2). Catalysed by fumarate hydratase, class I: JK151_21040.
6) Fumarate <=> Succinate. Quinone + Succinate <=> Hydroquinone + Fumarate (R02164, EC 1.3.5.1). Catalysed by succinate dehydrogenase flavoprotein subunit: JK151_21230; succinate dehydrogenase iron-sulfur subunit: JK151_21225; succinate dehydrogenase cytochrome b subunit: sdhC (JK151_21240); succinate dehydrogenase membrane anchor subunit: sdhD (JK151_21235).
7) Succinate => Succinyl-CoA. ATP + Succinate + CoA <=> ADP + Orthophosphate + Succinyl-CoA (R00405, EC 6.2.1.5). Catalysed by succinyl-CoA synthetase alpha subunit: sucD (JK151_05640); succinyl-CoA synthetase beta subunit: sucC (JK151_05645).
8) Succinyl-CoA => 2-Oxoglutarate. Reaction R01197.
9) 2-Oxoglutarate => Isocitrate. Isocitrate + NADP+ <=> 2-Oxoglutarate + CO2 + NADPH + H+ (R00267, EC 1.1.1.42). Catalysed by isocitrate dehydrogenase: icd (JK151_07905).
10) Isocitrate => cis-Aconitate. Isocitrate <=> cis-Aconitate + H2O (R01900, EC 4.2.1.3). Catalysed by aconitate hydratase: acnA (JK151_21280).
11) cis-Aconitate => Citrate. Citrate <=> cis-Aconitate + H2O (R01325, EC 4.2.1.3). Catalysed by aconitate hydratase: acnA.
12) Citrate => (3S)-Citryl-CoA. Reaction R01322.
13) (3S)-Citryl-CoA => Oxaloacetate + Acetyl-CoA. Reaction R00354.

## Further reactions
  Acetyl-CoA => Malonyl-CoA. ATP + Acetyl-CoA + HCO3- <=> ADP + Orthophosphate + Malonyl-CoA (R00742, EC 6.4.1.2). Catalysed by acetyl-CoA carboxylase, biotin carboxylase subunit: accC (JK151_14910); acetyl-CoA carboxylase carboxyl transferase subunit alpha: JK151_09775; acetyl-CoA carboxylase carboxyl transferase subunit beta: JK151_21160; acetyl-CoA carboxylase biotin carboxyl carrier protein: JK151_14905.
  Acetoacetyl-CoA => Acetyl-CoA. 2 Acetyl-CoA <=> CoA + Acetoacetyl-CoA (R00238, EC 2.3.1.9). Catalysed by acetyl-CoA C-acetyltransferase: JK151_03995, JK151_05755, JK151_06175, JK151_06200, JK151_19060.
  10-Formyltetrahydrofolate => 5,10-Methenyltetrahydrofolate. 5,10-Methenyltetrahydrofolate + H2O <=> 10-Formyltetrahydrofolate + H+ (R01655, EC 3.5.4.9). Catalysed by methylenetetrahydrofolate dehydrogenase (NADP+) / methenyltetrahydrofolate cyclohydrolase: folD (JK151_05965).
  5,10-Methenyltetrahydrofolate => 5,10-Methylenetetrahydrofolate. 5,10-Methylenetetrahydrofolate + NADP+ <=> 5,10-Methenyltetrahydrofolate + NADPH (R01220, EC 1.5.1.5). Catalysed by methylenetetrahydrofolate dehydrogenase (NADP+) / methenyltetrahydrofolate cyclohydrolase: folD.
  5,10-Methylenetetrahydrofolate => 5-Methyltetrahydrofolate. 5-Methyltetrahydrofolate + NAD+ <=> 5,10-Methylenetetrahydrofolate + NADH + H+ (R07168, EC 1.5.1.54). Catalysed by methylenetetrahydrofolate reductase (NADH): metF (JK151_02320).
  Acetate => Acetyl-CoA. ATP + Acetate + CoA <=> AMP + Diphosphate + Acetyl-CoA (R00235, EC 6.2.1.1). Catalysed by acetyl-CoA synthetase: JK151_13755, acs (JK151_21025).

## Modules complete in this genome
  Phosphate acetyltransferase-acetate kinase pathway, acetyl-CoA => acetate (M00579)
